Metabolic network rhea_CRIGR of Cricetulus griseus (Chinese hamster) (Cricetulus barabensis griseus): one group of reactions.

- allyl-alcohol dehydrogenase: NADP(+) + allyl alcohol <=> NADPH + H(+) + acrolein [generic compartment 1]. Genes: Akr1a1
- hydroxymethylglutaryl-CoA reductase (NADPH): (3S)-3-hydroxy-3-methylglutaryl-CoA + 2 NADPH + 2 H(+) <=> CoA + (R)-mevalonate + 2 NADP(+) [generic compartment 1]. Genes: HMDH_CRIGR
- alcohol dehydrogenase (NADP(+)): (R)-mevalonate + NADP(+) <=> NADPH + H(+) + (R)-mevaldate [generic compartment 1]. Genes: Akr1a1
- aldose reductase: an aldose + NADH <=> an alditol + NAD(+) [generic compartment 1]. Genes: ALD2_CRIGR
- aldose reductase: an aldose + NADPH <=> an alditol + NADP(+) [generic compartment 1]. Genes: ALD2_CRIGR
- alcohol dehydrogenase (NADP(+)): NADP(+) + a primary alcohol <=> NADPH + an aldehyde [generic compartment 1]. Genes: Akr1a1
- IMP dehydrogenase: IMP + NAD(+) + H2O <=> XMP + NADH + H(+) [generic compartment 1]. Genes: Impdh2
- glucuronate reductase: L-gulonate + NADP(+) <=> aldehydo-D-glucuronate + NADPH + H(+) [generic compartment 1]. Genes: Akr1a1
- alcohol dehydrogenase (NADP(+)): NADP(+) + glycerol <=> D-glyceraldehyde + NADPH + H(+) [generic compartment 1]. Genes: Akr1a1
- alcohol dehydrogenase (NADP(+)): NADP(+) + glycerol <=> L-glyceraldehyde + NADPH + H(+) [generic compartment 1]. Genes: Akr1a1
- alcohol dehydrogenase (NADP(+)): D-glucurono-3,6-lactone + NADPH + H(+) <=> L-gulono-1,4-lactone + NADP(+) [generic compartment 1]. Genes: Akr1a1
- GDP-L-fucose synthase: GDP-4-dehydro-alpha-D-rhamnose + NADPH + H(+) <=> GDP-beta-L-fucose + NADP(+) [generic compartment 1]. Genes: FCL_CRIGR
- 6-phospho-D-glucono-1,5-lactone + NADPH + H(+) <=> D-glucose 6-phosphate + NADP(+) [generic compartment 1]. Genes: G6PD_CRIGR
- alcohol dehydrogenase (NADP(+)): NADP(+) + hydroxyacetone <=> NADPH + H(+) + methylglyoxal [generic compartment 1]. Genes: Akr1a1

Group: Oxidoreductases: acting on the CH-OH group of donors (EC 1.1)
